Organism: Methylobacterium radiotolerans JCM 2831. Proteins placed by automatic annotation (unreviewed entries).

Sub-pathway: 2-oxobutanoate from L-threonine
Step 1 of 1: threonine ammonia-lyase (EC 4.3.1.19). Genes: ilvA (Mrad2831_0627, B1LWD6)
  L-threonine = 2-oxobutanoate + NH4(+) [RHEA:22108]

Sub-pathway: L-isoleucine from 2-oxobutanoate
Step 1 of 4: acetolactate synthase (EC 2.2.1.6). Genes: Mrad2831_5323 (B1LXE9), Mrad2831_5324 (B1LXF0)
  2 pyruvate + H(+) = (2S)-2-acetolactate + CO2 [RHEA:25249]
Step 3 of 4: dihydroxy-acid dehydratase (EC 4.2.1.9). Genes: ilvD (Mrad2831_2924, B1M431)
  (2R)-2,3-dihydroxy-3-methylbutanoate = 3-methyl-2-oxobutanoate + H2O [RHEA:24809]
  (2R,3R)-2,3-dihydroxy-3-methylpentanoate = (S)-3-methyl-2-oxopentanoate + H2O [RHEA:27694]
Step 3 of 4: dihydroxy-acid dehydratase (EC 4.2.1.9). Genes: ilvD (Mrad2831_2848, B1M3V5)
  (2R,3R)-2,3-dihydroxy-3-methylpentanoate = (S)-3-methyl-2-oxopentanoate + H2O [RHEA:27694]
  (2R)-2,3-dihydroxy-3-methylbutanoate = 3-methyl-2-oxobutanoate + H2O [RHEA:24809]
Step 4 of 4: branched-chain-amino-acid transaminase (EC 2.6.1.42). Genes: Mrad2831_5588 (B1M0L1)
  L-valine + 2-oxoglutarate = 3-methyl-2-oxobutanoate + L-glutamate [RHEA:24813]
  L-leucine + 2-oxoglutarate = 4-methyl-2-oxopentanoate + L-glutamate [RHEA:18321]
  L-isoleucine + 2-oxoglutarate = (S)-3-methyl-2-oxopentanoate + L-glutamate [RHEA:24801]

Pathway: L-isoleucine biosynthesis (amino-acid biosynthesis) in Methylobacterium radiotolerans JCM 2831.
